L-arabinose degradation via L-ribulose in Mariniphaga anaerophila

Class: Carbohydrate degradation. Proteins placed by automatic annotation (unreviewed entries).

Sub-pathway: D-xylulose 5-phosphate from L-arabinose (bacterial route)
Step 1 of 3: L-arabinose isomerase (EC 5.3.1.4). Genes: araA (SAMN05444274_101572, A0A1M4U4X0)
  beta-L-arabinopyranose = L-ribulose [RHEA:14821]
Step 2 of 3: ribulokinase (EC 2.7.1.16). Genes: araB (SAMN05444274_101569, A0A1M4U4L0)
  D-ribulose + ATP = D-ribulose 5-phosphate + ADP + H(+) [RHEA:17601]
  L-ribulose + ATP = L-ribulose 5-phosphate + ADP + H(+) [RHEA:22072]
Step 2 of 3: ribulokinase (EC 2.7.1.16). Genes: araB (SAMN05444274_101472, A0A1M4TUC7)
  L-ribulose + ATP = L-ribulose 5-phosphate + ADP + H(+) [RHEA:22072]
  D-ribulose + ATP = D-ribulose 5-phosphate + ADP + H(+) [RHEA:17601]
